Lipopolysaccharide biosynthesis in Paramylibacter kogurei

Class: Bacterial outer membrane biogenesis. Proteins placed by automatic annotation (unreviewed entries).

Member: 3-deoxy-8-phosphooctulonate synthase (EC 2.5.1.55). Genes: kdsA (BFP76_13535, A0A2G5K904)
  D-arabinose 5-phosphate + phosphoenolpyruvate + H2O = 3-deoxy-alpha-D-manno-2-octulosonate-8-phosphate + phosphate [RHEA:14053]
